Glycosylphosphatidylinositol-anchor biosynthesis in Fusarium phyllophilum

Class: Glycolipid biosynthesis. Proteins placed by automatic annotation (unreviewed entries).

Other members. Genes: FPHYL_14141 (A0A8H5I4M4), FPHYL_14170 (A0A8H5I8V5), FPHYL_12751 (A0A8H5IK36), FPHYL_12276 (A0A8H5ILQ6), FPHYL_10922 (A0A8H5J1Q9), FPHYL_9750 (A0A8H5J537), FPHYL_10066 (A0A8H5J5E6), FPHYL_8990 (A0A8H5JDH3), FPHYL_7715 (A0A8H5JKZ4), FPHYL_5133 (A0A8H5JYD4), FPHYL_5501 (A0A8H5JYL2), FPHYL_4249 (A0A8H5K3I9), FPHYL_1822 (A0A8H5KAL2), FPHYL_9258 (A0A8H5N433), FPHYL_7403 (A0A8H5N9D7), FPHYL_1887 (A0A8H5NM33)
